5-phospho-alpha-D-ribose 1-diphosphate biosynthesis in Callaeas wilsoni

Class: Metabolic intermediate biosynthesis. Proteins placed by automatic annotation (unreviewed entries).

Sub-pathway: 5-phospho-alpha-D-ribose 1-diphosphate from D-ribose 5-phosphate (route I)
Step 1 of 1: ribose-phosphate diphosphokinase (EC 2.7.6.1). Genes: Prps2 (CALWIL_R04985, A0A7L4LEH6)
  D-ribose 5-phosphate + ATP = 5-phospho-alpha-D-ribose 1-diphosphate + AMP + H(+) [RHEA:15609]
